Mismatch repair - Simiduia litorea
KEGG pathway slio03430
Organism: Simiduia litorea (Prokaryotes > Bacteria > other Gammaproteobacteria > Simiduia)
Derived from the reference map by orthology, which does not show that the pathway is active here.
Only part of this genome's gene assignments is listed here.
Class: Genetic Information Processing > Replication and repair

Genes
* sbcB (R50072_30470): exodeoxyribonuclease I [K01141; EC 3.1.11.1]
* ligA (R50072_14690): DNA ligase (NAD+) [K01972; EC 6.5.1.2]
* dnaE (R50072_24030): DNA polymerase III subunit alpha [K02337; EC 2.7.7.7]
* dnaN (R50072_00020): DNA polymerase III subunit beta [K02338; EC 2.7.7.7]
* holA (R50072_08830): DNA polymerase III subunit delta [K02340; EC 2.7.7.7]
* dnaX (R50072_10530): DNA polymerase III subunit gamma/tau [K02343; EC 2.7.7.7]
* mutS (R50072_13120): DNA mismatch repair protein MutS [K03555]
* mutL (R50072_31560): DNA mismatch repair protein MutL [K03572]
* xseA (R50072_13040): exodeoxyribonuclease VII large subunit [K03601; EC 3.1.11.6]
* R50072_34770: exodeoxyribonuclease VII small subunit [K03602; EC 3.1.11.6]
* uvrD (R50072_39350): ATP-dependent DNA helicase UvrD/PcrA/SRS2 [K03657; EC 5.6.2.4]
* recJ (R50072_18170): single-stranded-DNA-specific exonuclease [K07462; EC 3.1.-.-]
